Fatty acid biosynthesis in Aspergillus violaceofuscus CBS 115571

Class: Lipid metabolism. Proteins placed by automatic annotation (unreviewed entries).

Member: very-long-chain (3R)-3-hydroxyacyl-CoA dehydratase (EC 4.2.1.134). Genes: BO99DRAFT_400023 (A0A2V5HDZ1), BO99DRAFT_371091 (A0A2V5I2Y4)
  a very-long-chain (3R)-3-hydroxyacyl-CoA = a very-long-chain (2E)-enoyl-CoA + H2O [RHEA:45812]
Member: very-long-chain 3-oxoacyl-CoA reductase (EC 1.1.1.330). Genes: BO99DRAFT_407583 (A0A2V5GQK0)
  a very-long-chain (3R)-3-hydroxyacyl-CoA + NADP(+) = a very-long-chain 3-oxoacyl-CoA + NADPH + H(+) [RHEA:48680]
